L-leucine degradation in Monosporascus ibericus

Class: Amino-acid degradation. Proteins placed by automatic annotation (unreviewed entries).

Sub-pathway: (S)-3-hydroxy-3-methylglutaryl-CoA from 3-isovaleryl-CoA
Step 2 of 3: methylcrotonoyl-CoA carboxylase (EC 6.4.1.4). Genes: DL764_005595 (A0A4V1XAH8)
  3-methylbut-2-enoyl-CoA + hydrogencarbonate + ATP = 3-methyl-(2E)-glutaconyl-CoA + ADP + phosphate + H(+) [RHEA:13589]
